Spermidine biosynthesis in Hydrogenobacter thermophilus TK-6

Class: Amine and polyamine biosynthesis. Proteins placed by automatic annotation (unreviewed entries).

Sub-pathway: spermidine from putrescine
Step 1 of 1: spermidine synthase (EC 2.5.1.16). Genes: speE (HTH_0746, D3DHA4)
  S-adenosyl 3-(methylsulfanyl)propylamine + putrescine = S-methyl-5'-thioadenosine + spermidine + H(+) [RHEA:12721]
